# Gnal
Organism: Rattus norvegicus (translated from human by orthology)
Evidence: text mining, prediction, high-throughput screens or automatic expansion of pathway diagrams; not curated as such by hand
Identifier: A0A0G2K795

Text-mined or predicted regulation:
- Neurod1 (Neurogenic differentiation factor 1) represses transcription of Gnal [GEREDB; PMID 15456728]
- Transcription factors without a cited paper, each regulates transcription of Gnal: A0A8I5ZMQ8, E2f4, Egr1, Fos, Foxp1, Mitf, Spi1, Tfap2c, Tp53 [PAZAR, DoRothEA confidence D]; A0A8I6AEB9, A6HL66, Smad4 [ReMap, DoRothEA confidence D]; Hnf4a [JASPAR, PAZAR, DoRothEA confidence C]; Nfe2l1 [HOCOMOCO, ReMap, DoRothEA confidence C]